Organism: Massilia polaris. Proteins placed by automatic annotation (unreviewed entries).

Sub-pathway: 2-oxobutanoate from L-threonine
Step 1 of 1: threonine ammonia-lyase (EC 4.3.1.19). Genes: ilvA (HHL21_18145, A0A848HP73)
  L-threonine = 2-oxobutanoate + NH4(+) [RHEA:22108]

Sub-pathway: L-isoleucine from 2-oxobutanoate
Step 1 of 4: acetolactate synthase (EC 2.2.1.6). Genes: ilvN (HHL21_00540, A0A848HF73), HHL21_00535 (A0A848HHR6)
  2 pyruvate + H(+) = (2S)-2-acetolactate + CO2 [RHEA:25249]
Step 2 of 4: ketol-acid reductoisomerase (NADP(+)) (EC 1.1.1.86); ketol-acid reductoisomerase [NAD(P)(+)] (EC 1.1.1.383). Genes: ilvC (HHL21_00545, A0A848HK18)
  (2R)-2,3-dihydroxy-3-methylbutanoate + NADP(+) = (2S)-2-acetolactate + NADPH + H(+) [RHEA:22068]
  (2R,3R)-2,3-dihydroxy-3-methylpentanoate + NADP(+) = (S)-2-ethyl-2-hydroxy-3-oxobutanoate + NADPH + H(+) [RHEA:13493]
Step 3 of 4: dihydroxy-acid dehydratase (EC 4.2.1.9). Genes: ilvD (HHL21_03230, A0A848HLJ6), ilvD (HHL21_09415, A0A848HNA0)
  (2R)-2,3-dihydroxy-3-methylbutanoate = 3-methyl-2-oxobutanoate + H2O [RHEA:24809]
  (2R,3R)-2,3-dihydroxy-3-methylpentanoate = (S)-3-methyl-2-oxopentanoate + H2O [RHEA:27694]

Pathway: L-isoleucine biosynthesis (amino-acid biosynthesis) in Massilia polaris.
